Organism: Hymenobacter persicinus. Proteins placed by automatic annotation (unreviewed entries).

Sub-pathway: chorismate from D-erythrose 4-phosphate and phosphoenolpyruvate
Step 3 of 7: 3-dehydroquinate dehydratase (EC 4.2.1.10). Genes: aroQ (EWM57_11750, A0A4Q5LER2)
  3-dehydroquinate = 3-dehydroshikimate + H2O [RHEA:21096]
Step 5 of 7: shikimate kinase (EC 2.7.1.71). Genes: aroK (EWM57_14250, A0A4V1ZAJ0)
  shikimate + ATP = 3-phosphoshikimate + ADP + H(+) [RHEA:13121]
Step 6 of 7: 3-phosphoshikimate 1-carboxyvinyltransferase (EC 2.5.1.19). Genes: aroA (EWM57_16965, A0A4V1ZAE2)
  3-phosphoshikimate + phosphoenolpyruvate = 5-O-(1-carboxyvinyl)-3-phosphoshikimate + phosphate [RHEA:21256]
Step 7 of 7: chorismate synthase (EC 4.2.3.5). Genes: aroC (EWM57_00735, A0A4Q5LG51)
  5-O-(1-carboxyvinyl)-3-phosphoshikimate = chorismate + phosphate [RHEA:21020]

Pathway: chorismate biosynthesis (metabolic intermediate biosynthesis) in Hymenobacter persicinus.
